Organism: Hymenobacter gummosus. Proteins placed by automatic annotation (unreviewed entries).

Sub-pathway: dimethylallyl diphosphate from (2E)-4-hydroxy-3-methylbutenyl diphosphate
Step 1 of 1: 4-hydroxy-3-methylbut-2-enyl diphosphate reductase (EC 1.17.7.4). Genes: ispH (EJV47_09185, A0A3S0JBB8)
  dimethylallyl diphosphate + 2 oxidized [2Fe-2S]-[ferredoxin] + H2O = (2E)-4-hydroxy-3-methylbut-2-enyl diphosphate + 2 reduced [2Fe-2S]-[ferredoxin] + 2 H(+) [RHEA:24825]
  isopentenyl diphosphate + 2 oxidized [2Fe-2S]-[ferredoxin] + H2O = (2E)-4-hydroxy-3-methylbut-2-enyl diphosphate + 2 reduced [2Fe-2S]-[ferredoxin] + 2 H(+) [RHEA:24488]

Pathway: dimethylallyl diphosphate biosynthesis (isoprenoid biosynthesis) in Hymenobacter gummosus.
